AMP biosynthesis via salvage pathway in Acetobacterium bakii

Class: Purine metabolism. Proteins placed by automatic annotation (unreviewed entries).

Sub-pathway: AMP from ADP
Step 1 of 1: adenylate kinase (EC 2.7.4.3). Genes: adk (AKG39_10935, A0A0L6U127), adk (AKG39_03575, A0A0L6U386)
  AMP + ATP = 2 ADP [RHEA:12973]

Sub-pathway: AMP from adenine
Step 1 of 1: adenine phosphoribosyltransferase (EC 2.4.2.7). Genes: apt (AKG39_08360, A0A0L6U0W8)
  AMP + diphosphate = 5-phospho-alpha-D-ribose 1-diphosphate + adenine [RHEA:16609]
